Organism: Lonicera japonica
Source: MapMan bin assignment (PLAZA 5.0)

Genes assigned to this bin (1):
- Lj2A23T73

MapMan bin: Photosynthesis > calvin cycle > NADPH-dependent malate dehydrogenase
Identifier: 1.2.12
Parent bin: Photosynthesis > calvin cycle
